Glycolysis in Chlorobaculum limnaeum

Class: Carbohydrate degradation. Proteins placed by automatic annotation (unreviewed entries).

Sub-pathway: D-glyceraldehyde 3-phosphate and glycerone phosphate from D-glucose
Step 2 of 4: glucose-6-phosphate isomerase (EC 5.3.1.9). Genes: pgi (BIU88_06155, A0A1D8D7Z1)
  alpha-D-glucose 6-phosphate = beta-D-fructose 6-phosphate [RHEA:11816]

Sub-pathway: D-glyceraldehyde 3-phosphate from glycerone phosphate
Step 1 of 1: triose-phosphate isomerase (EC 5.3.1.1). Genes: tpiA (BIU88_03470, A0A1D8CZP1)
  D-glyceraldehyde 3-phosphate = dihydroxyacetone phosphate [RHEA:18585]

Sub-pathway: pyruvate from D-glyceraldehyde 3-phosphate
Step 2 of 5: phosphoglycerate kinase (EC 2.7.2.3). Genes: pgk (BIU88_12640, A0A1D8D2V3)
  (2R)-3-phosphoglycerate + ATP = (2R)-3-phospho-glyceroyl phosphate + ADP [RHEA:14801]
Step 3 of 5: phosphoglycerate mutase (2,3-diphosphoglycerate-dependent) (EC 5.4.2.11); phosphoglycerate mutase (2,3-diphosphoglycerate-independent) (EC 5.4.2.12). Genes: gpmA (BIU88_09755, A0A1D8D984)
  (2R)-2-phosphoglycerate = (2R)-3-phosphoglycerate [RHEA:15901]
Step 4 of 5: phosphopyruvate hydratase (EC 4.2.1.11). Genes: eno (BIU88_00320, A0A1D8D3H5)
  (2R)-2-phosphoglycerate = phosphoenolpyruvate + H2O [RHEA:10164]

Not placed at a step:
Other members. Genes: BIU88_01110 (A0A1D8CVI6), BIU88_00470 (A0A1D8D015), BIU88_02675 (A0A1D8D499)
